Organism: Paenibacillus algicola. Proteins placed by automatic annotation (unreviewed entries).

Sub-pathway: XMP from IMP
Step 1 of 1: IMP dehydrogenase (EC 1.1.1.205). Genes: guaB (E6C60_0082, A0A4P8XKV7)
  IMP + NAD(+) + H2O = XMP + NADH + H(+) [RHEA:11708]

Pathway: XMP biosynthesis via de novo pathway (purine metabolism) in Paenibacillus algicola.
